Lysine metabolism in Deinococcus maricopensis DSM 21211
Subsystem of EMBL GEMs Deinococcus maricopensis DSM 21211, a genome-scale metabolic model of Deinococcus maricopensis DSM 21211. It holds 11 reactions and 3 genes.
The model file names no subsystems; reactions are grouped by the subsystem or pathway that their identifiers have in BiGG, VMH, KEGG or MetaCyc, so a group may be only a fragment of its pathway.

1. 2 aminoadipate transaminase (AATA), EC 2.6.1.39
   L-Glutamate + 2 Oxoadipate <-> 2-Oxoglutarate + L 2 Aminoadipate  (cytosol)

2. Lysine racemase (LYSRC), EC 5.1.1.9
   L-Lysine <-> D-Lysine  (cytosol)

3. D Lysinepyruvate aminotransferase (DLYSPYRAT)
   Pyruvate + D-Lysine <-> D-Alanine + 6-Amino-2-oxohexanoate  (cytosol)

4. PPD2CSPp spontaneous cyclization reaction (AOXHEXCYCL)
   6-Amino-2-oxohexanoate <-> H2O + Delta1-Piperideine-2-carboxylate  (cytosol)

5. L PipecolateNADP 2 oxidoreductase (1PPDCRc), EC 1.5.1.21
   H+ + NADPH + Delta1-Piperideine-2-carboxylate -> NADP+ + L-Pipecolate  (cytosol)

6. L Pipecolateoxygen 1 6 oxidoreductase (LPCOXc), EC 1.5.3.7
   O2 + L-Pipecolate -> H+ + Hydrogen peroxide + 2,3,4,5-Tetrahydropyridine-2-carboxylate  (cytosol)

7. AAPSAS (AADSACYCL), EC 1.2.1.31, 1.4.1.18
   H+ + H2O + 2,3,4,5-Tetrahydropyridine-2-carboxylate <-> L 2 Aminoadipate 6 semialdehyde  (cytosol)

8. L-aminoadipate-semialdehyde dehydrogenase (NADH) (AASAD3), EC 1.2.1.31
   H2O + NAD+ + L 2 Aminoadipate 6 semialdehyde -> 2 H+ + NADH + L 2 Aminoadipate  (cytosol)

9. 2 Oxoadipatelipoamde 2 oxidoreductase decarboxylating and acceptor succinylating (OXOADLR), EC 1.2.4.2
   H+ + 2 Oxoadipate + Lipoamide -> CO2 + S-Glutaryldihydrolipoamide  (cytosol)
   Genes: WP_013557923.1

10. Glutaryl CoAdihydrolipoamide S succinyltransferase (GLCOASYNT), EC 2.3.1.61
   CoA + S-Glutaryldihydrolipoamide -> Dihydrolipoamide + Glutaryl-CoA  (cytosol)
   Genes: WP_013557922.1

11. Glutaryl-CoA dehydrogenase (citosol) (GLUTCOADHc), EC 1.3.99.7
   FAD + H+ + Glutaryl-CoA -> Crotonoyl-CoA + CO2 + FADH2  (cytosol)
   Genes: WP_013558208.1

Genes: WP_013557922.1, WP_013558208.1, WP_013557923.1